Organism: Rothia terrae. Proteins placed by automatic annotation (unreviewed entries).

Sub-pathway: (R)-pantoate from 3-methyl-2-oxobutanoate
Step 1 of 2: 3-methyl-2-oxobutanoate hydroxymethyltransferase (EC 2.1.2.11). Genes: panB (IDM49_07435, A0A7H2BBP0)
  (6R)-5,10-methylene-5,6,7,8-tetrahydrofolate + 3-methyl-2-oxobutanoate + H2O = 2-dehydropantoate + (6S)-5,6,7,8-tetrahydrofolate [RHEA:11824]

Sub-pathway: (R)-pantothenate from (R)-pantoate and beta-alanine
Step 1 of 1: pantoate--beta-alanine ligase (AMP-forming) (EC 6.3.2.1). Genes: panC (IDM49_01545, A0A7H2BGJ1)
  (R)-pantoate + beta-alanine + ATP = (R)-pantothenate + AMP + diphosphate + H(+) [RHEA:10912]

Pathway: (R)-pantothenate biosynthesis (cofactor biosynthesis) in Rothia terrae.
